Organism: Rattus norvegicus (translated from human by orthology)

Regulation collected from pathway and interaction resources:
A6HEE0 activates [this gene product] [HPRD, Lit-BM-17, SIGNOR, SPIKE; PMID 11096100, 16600870, 17470549]
A6I6F4 activates [this gene product] [IntAct, SIGNOR; PMID 24056303]
Binding partners, no direction known: A0A8I5ZP60 [HuRI, IntAct; PMID 25416956, 31515488, 32296183]; A6HLS5 [HuRI, IntAct; PMID 25416956, 32296183]; A6IS62 [HuRI, IntAct; PMID 25416956, 32296183]; Bnip3l [HPRD, SPIKE; PMID 16169070, 17145710]; Cwf19l2 [HuRI, IntAct; PMID 25416956, 32296183]; Fam110a [HuRI, IntAct; PMID 25416956, 32296183]; Rbl2 [HPRD, Lit-BM-17, SPIKE; PMID 16600870, 17470549]; Ribc1 [HuRI, IntAct; PMID 25416956, 31515488, 32296183]; Sgf29 [HuRI, IntAct; PMID 25416956, 31515488, 32296183]; Sh2d4a [HuRI, IntAct; PMID 25416956, 32296183]; Txlna [HuRI, IntAct; PMID 25416956, 32296183]; Xpnpep1 [HPRD, SPIKE; PMID 16169070, 17145710]; Zw10 [HINT, HPRD, IntAct, Lit-BM-17, SPIKE; PMID 15029241, 20462495, 24056303, 33961781, 15824131, 17145710]

Target: Rint1
Identifier: A0A8I5ZVY6